# Gna14
Organism: Mus musculus (translated from human by orthology)
Modification: phosphorylation
Evidence: text mining, prediction, high-throughput screens or automatic expansion of pathway diagrams; not curated as such by hand; the effect may be indirect
Protein name: Guanine nucleotide-binding protein subunit alpha-14

Proteins and sites reported downstream:
Mapk14: Thr180 [Reactome]; Tyr182 [Reactome]